# Cornified envelope formation - Oryx dammah (scimitar-horned oryx)
KEGG pathway oda04382
Organism: Oryx dammah (scimitar-horned oryx) (Eukaryotes > Animals > Mammals > Artiodactyla)
Derived from the reference map by orthology, which does not show that the pathway is active here.
Class: Organismal Systems > Development and regeneration

Interactions and regulation (reference wiring, genes placed by orthology):
- Ultra-long-chain omega-hydroxy fatty acid binds the complex of KRT2 group (KRT2, KRT3, KRT77, KRT1, KRT5, KRT84, KRT4, KRT79, KRT71, KRT72, KRT78, KRT82, KRT8, KRT74, KRT7, KRT80, 120856011 [KRT2], 120858115 [KRT2], 120858250 [KRT2], 120858259 [KRT2], 120858260 [KRT2], 120858267 [KRT2], 120858268 [KRT2], 120858269 [KRT2], 120858270 [KRT2], 120858271 [KRT2], 120858274 [KRT2], 120858278 [KRT2], 120859940 [KRT2], 120859942 [KRT2]) + DSG1 group (DSG1, DSG2, DSG3, DSG4).

Genes:
- SPTLC2 (120852663): serine palmitoyltransferase 2 [K00654; EC 2.3.1.50]
- SPTLC1 (120867576): serine palmitoyltransferase 1 [K00654; EC 2.3.1.50]
- SPTLC3 (120869169): serine palmitoyltransferase 3 [K00654; EC 2.3.1.50]
- UGCG (120863296): ceramide glucosyltransferase [K00720; EC 2.4.1.80]
- GBA1 (120855733): lysosomal acid glucosylceramidase [K01201; EC 3.2.1.45]
- FURIN (120875590): furin [K01349; EC 3.4.21.75]
- CAPN1 (120874641): calpain-1 [K01367; EC 3.4.22.52]
- 120862242: bleomycin hydrolase [K01372; EC 3.4.22.40]
- BLMH (120866246): bleomycin hydrolase [K01372; EC 3.4.22.40]
- PADI6 (120854432): protein-arginine deiminase [K01481; EC 3.5.3.15]
- PADI2 (120854955): protein-arginine deiminase [K01481; EC 3.5.3.15]
- PADI3 (120854957): protein-arginine deiminase [K01481; EC 3.5.3.15]
- PADI1 (120854958): protein-arginine deiminase [K01481; EC 3.5.3.15]
- HAL (120857338): histidine ammonia-lyase [K01745; EC 4.3.1.3]
- 120859757: serine/threonine-protein phosphatase 2A 65 kDa regulatory subunit A alpha isoform-like [K03456]
- PPP2R1A (120871966): serine/threonine-protein phosphatase 2A 65 kDa regulatory subunit A alpha isoform [K03456]
- PPP2R1B (120876226): serine/threonine-protein phosphatase 2A 65 kDa regulatory subunit A beta isoform isoform X1 [K03456]
- PPP2R2C (120861553): protein phosphatase 2, regulatory subunit B, gamma isoform X1 [K04354]
- PPP2R2B (120863494): serine/threonine-protein phosphatase 2A 55 kDa regulatory subunit B beta isoform isoform X1 [K04354]
- PPP2R2A (120865981): serine/threonine-protein phosphatase 2A 55 kDa regulatory subunit B alpha isoform isoform X1 [K04354]
- PPP2CA (120863659): serine/threonine-protein phosphatase 2A catalytic subunit alpha isoform isoform X1 [K04382; EC 3.1.3.16]
- PPP2CB (120865628): serine/threonine-protein phosphatase 2A catalytic subunit beta isoform [K04382; EC 3.1.3.16]
- CASP14 (120864143): caspase 14 [K04401; EC 3.4.22.-]
- KDSR (120880804): 3-dehydrosphinganine reductase [K04708; EC 1.1.1.102]
- TGM3 (120868866): transglutaminase 3 [K05620; EC 2.3.2.13]
- TGM5 (120875025): transglutaminase 5 [K05622; EC 2.3.2.13]
- ABCA12 (120854521): ATP-binding cassette sub-family A member 12 [K05646]
- TJP1 (120875526): tight junction protein ZO-1 isoform X1 [K05701]
- CLDN17 (120853986): claudin-17 [K06087]
- CLDN8 (120853993): claudin-8 [K06087]
- CLDN19 (120856314): claudin-19 [K06087]
- CLDN18 (120857648): claudin-18 isoform X1 [K06087]
- CLDN20 (120862642): claudin-20 [K06087]
- 120865709: putative claudin-24 [K06087]
- CLDN23 (120865801): claudin-23 [K06087]
- CLDN7 (120866075): claudin-7 [K06087]
- CLDN11 (120869632): claudin-11 [K06087]
- CLDN5 (120871373): claudin-5 [K06087]
- CLDN1 (120872676): claudin-1 [K06087]
- CLDN16 (120872685): claudin-16 [K06087]
- CLDN6 (120873919): claudin-6 [K06087]
- CLDN9 (120873920): claudin-9 [K06087]
- CLDN25 (120876266): putative claudin-25 [K06087]
- CLDN12 (120877840): claudin-12 [K06087]
- CLDN4 (120878430): claudin-4 [K06087]
- CLDN3 (120878437): claudin-3 [K06087]
- CLDN15 (120878948): claudin-15 isoform X1 [K06087]
- CLDN14 (120880796): claudin-14 [K06087]
- CLDN2 (120881363): claudin-2 [K06087]
- CLDN34 (120881718): claudin-34 [K06087]
- CLDN10 (120883315): claudin-10 isoform X1 [K06087]
- OCLN (120879614): occludin [K06088]
- COL4A4 (120854443): collagen alpha-4(IV) chain [K06237]
- COL4A3 (120855174): collagen alpha-3(IV) chain [K06237]
- COL4A6 (120881377): collagen alpha-6(IV) chain isoform X1 [K06237]
- 120881379: collagen alpha-5(IV) chain isoform X1 [K06237]
- COL4A1 (120883365): collagen alpha-1(IV) chain [K06237]
- COL4A2 (120883367): collagen alpha-2(IV) chain [K06237]
- LAMB3 (120880017): laminin, beta 3 [K06244]
- LAMC2 (120880472): laminin, gamma 2 [K06246]
- ITGA6 (120854927): integrin alpha-6 isoform X1 [K06485]
- ITGB4 (120866722): integrin beta-4 isoform X1 [K06525]
- DSG1 (120881173): desmoglein 1 [K07596]
- DSG2 (120881172): desmoglein 2 [K07597]
- DSG3 (120881174): desmoglein 3 [K07598]
- DSG4 (120880835): desmoglein 4 [K07599]
- DSC1 (120881169): desmocollin 1 [K07600]
- COL17A1 (120873582): collagen type XVII alpha [K07603]
- KRT18 (120858280): keratin, type I cytoskeletal 18 [K07604]
- KRT39 (120866619): keratin, type I cytoskeletal 39 [K07604]
- 120867089: keratin, type I cytoskeletal 14 [K07604]
- 120867090: keratin, type I cytoskeletal 16-like [K07604]
- 120867093: keratin, type I cytoskeletal 9-like [K07604]
- KRT36 (120867096): keratin, type I cuticular Ha6 [K07604]
- KRT35 (120867098): keratin, type I cuticular Ha5 [K07604]
- 120867099: LOW QUALITY PROTEIN: keratin, type I cytoskeletal 15-like [K07604]
- 120867100: keratin, type I cytoskeletal 42 [K07604]
- 120867104: keratin, type I microfibrillar 48 kDa, component 8C-1 [K07604]
- 120867107: keratin, type I cytoskeletal 17 [K07604]
- 120867108: keratin, type I cytoskeletal 13 [K07604]
- 120867109: keratin, type I cuticular Ha7-like [K07604]
- KRT38 (120867111): keratin, type I cuticular Ha8 [K07604]
- 120867113: keratin, type I microfibrillar 48 kDa, component 8C-1-like [K07604]
- KRT32 (120867114): keratin, type I cuticular Ha2 [K07604]
- KRT33A (120867116): keratin, type I cuticular Ha3-I [K07604]
- KRT19 (120867118): keratin, type I cytoskeletal 19 [K07604]
- KRT34 (120867119): keratin, type I cuticular Ha4 [K07604]
- KRT40 (120867172): keratin, type I cytoskeletal 40 [K07604]
- KRT23 (120867174): keratin, type I cytoskeletal 23 [K07604]
- KRT20 (120867175): keratin, type I cytoskeletal 20 [K07604]
- KRT10 (120867176): keratin, type I cytoskeletal 10 isoform X1 [K07604]
- KRT24 (120867177): LOW QUALITY PROTEIN: keratin, type I cytoskeletal 24 [K07604]
- KRT28 (120867178): keratin, type I cytoskeletal 28 [K07604]
- KRT27 (120867179): keratin, type I cytoskeletal 27 [K07604]
- KRT25 (120867181): keratin, type I cytoskeletal 25 [K07604]
- KRT12 (120867182): keratin, type I cytoskeletal 12 [K07604]
- KRT26 (120867183): keratin, type I cytoskeletal 26 [K07604]
- 120856011: keratin, type II cytoskeletal 8-like [K07605]
- 120858115: LOW QUALITY PROTEIN: keratin, type II cytoskeletal 2 oral-like [K07605]
- 120858250: keratin, type II cytoskeletal 3-like [K07605]
- KRT2 (120858251): keratin, type II cytoskeletal 2 epidermal [K07605]
- KRT3 (120858252): keratin, type II cytoskeletal 3 [K07605]
- KRT77 (120858253): keratin, type II cytoskeletal 1b [K07605]
- KRT1 (120858255): keratin, type II cytoskeletal 1 isoform X1 [K07605]
- KRT5 (120858256): keratin, type II cytoskeletal 5 [K07605]
- KRT84 (120858257): keratin, type II cuticular Hb4 [K07605]
- KRT4 (120858258): keratin, type II cytoskeletal 4 [K07605]
- 120858259: keratin, type II cytoskeletal 75 [K07605]
- 120858260: keratin, type II cytoskeletal 73 [K07605]
- KRT79 (120858261): keratin, type II cytoskeletal 79 [K07605]
- KRT71 (120858262): keratin, type II cytoskeletal 71 [K07605]
- KRT72 (120858263): keratin, type II cytoskeletal 72 [K07605]
- KRT78 (120858265): keratin, type II cytoskeletal 78 [K07605]
- KRT82 (120858266): keratin, type II cuticular Hb2 [K07605]
- 120858267: keratin, type II cytoskeletal 5-like [K07605]
- 120858268: keratin, type II microfibrillar, component 5 [K07605]
- 120858269: keratin, type II cuticular Hb3 [K07605]
- 120858270: keratin, type II cuticular Hb5-like [K07605]
- 120858271: keratin, type II cuticular Hb1-like [K07605]
- KRT8 (120858272): keratin, type II cytoskeletal 8 [K07605]
- KRT74 (120858273): keratin, type II cytoskeletal 74 isoform X1 [K07605]
- 120858274: keratin, type II cuticular Hb1-like [K07605]
- KRT7 (120858275): keratin, type II cytoskeletal 7 isoform X1 [K07605]
- KRT80 (120858276): keratin, type II cytoskeletal 80 isoform X1 [K07605]
- 120858278: keratin, type II cuticular Hb3-like [K07605]
- 120859940: keratin, type II cytoskeletal 6A [K07605]
- 120859942: keratin, type II cytoskeletal 6A [K07605]
- ALOX12B (120866021): arachidonate 12-lipoxygenase (R-type) [K08021; EC 1.13.11.-]
- ST14 (120874467): suppressor of tumorigenicity protein 14 [K08670; EC 3.4.21.109]
- PCSK6 (120875337): proprotein convertase subtilisin/kexin type 6 [K08672; EC 3.4.21.-]
- SLC27A4 (120852049): long-chain fatty acid transport protein 4 isoform X1 [K08745; EC 6.2.1.-]
- SLC27A1 (120864215): long-chain fatty acid transport protein 1 isoform X1 [K08745; EC 6.2.1.-]
- JUP (120867078): junction plakoglobin [K10056]
- ELOVL1 (120856284): elongation of very long chain fatty acids protein 1 [K10247; EC 2.3.1.199]
- 120857778: elongation of very long chain fatty acids protein 4-like [K10249; EC 2.3.1.199]
- ELOVL4 (120862914): elongation of very long chain fatty acids protein 4 [K10249; EC 2.3.1.199]
- DSP (120869991): desmoplakin isoform X1 [K10381]
- DST (120869882): dystonin isoform X1 [K10382]
- EVPL (120866721): envoplakin isoform X1 [K10383]
- 120855460: filaggrin-2-like [K10384]
- 120859530: hornerin-like [K10384]
- LORICRIN (120855817): loricrin isoform X1 [K10385]
- PPL (120874669): periplakin isoform X1 [K10386]
- PKP1 (120880095): plakophilin-1 [K10387]
- PLEC (120878750): plectin isoform X1 [K10388]
- PPP2R3A (120857518): serine/threonine-protein phosphatase 2A regulatory subunit B'' subunit alpha isoform X1 [K11583]
- PPP2R3C (120875088): serine/threonine-protein phosphatase 2A regulatory subunit B'' subunit gamma isoform X1 [K11583]
- PPP2R3B (120882431): serine/threonine-protein phosphatase 2A regulatory subunit B'' subunit beta [K11583]
- PPP2R5E (120852839): serine/threonine-protein phosphatase 2A 56 kDa regulatory subunit epsilon isoform [K11584]
- PPP2R5D (120870107): serine/threonine-protein phosphatase 2A 56 kDa regulatory subunit delta isoform [K11584]
- PPP2R5B (120874655): serine/threonine-protein phosphatase 2A 56 kDa regulatory subunit beta isoform isoform X1 [K11584]
- PPP2R5C (120875176): serine/threonine-protein phosphatase 2A 56 kDa regulatory subunit gamma isoform isoform X1 [K11584]
- PPP2R5A (120880045): serine/threonine-protein phosphatase 2A 56 kDa regulatory subunit alpha isoform isoform X1 [K11584]
- ABHD5 (120867743): 1-acylglycerol-3-phosphate O-acyltransferase ABHD5 [K13699; EC 2.3.1.51]
- COL7A1 (120868213): collagen type VII alpha [K16628]
- PNPLA1 (120870207): omega-hydroxyceramide transacylase [K16813; EC 2.3.1.296]
- GBA2 (120880209): non-lysosomal glucosylceramidase [K17108; EC 3.2.1.45]
- S100A10 (120855861): protein S100-A10 [K17274]
- TCHH (120855849): trichohyalin isoform X1 [K18626]
- ALOXE3 (120866020): hydroperoxy icosatetraenoate dehydratase/isomerase [K18684; EC 4.2.1.152, 5.4.4.7]
- S100A8 (120855812): protein S100-A8 [K21127]
- S100A9 (120855815): protein S100-A9 [K21128]
- EPHX3 (120864150): epoxide hydrolase 3 [K22368; EC 3.3.2.10]
- CDSN (120870499): corneodesmosin [K23457]
- S100A1 (120855787): protein S100-A1 [K23758]
- S100A2 (120855798): protein S100-A2 [K23759]
- S100A3 (120855796): protein S100-A3 [K23760]
- S100A4 (120855795): protein S100-A4 [K23761]
- S100A5 (120855805): protein S100-A5 [K23762]
- 120853554: protein S100-A11/13 [K23765]
- S100A13 (120855797): protein S100-A11/13 [K23765]
- S100A11 (120855854): protein S100-A11/13 [K23765]
- 120865803: protein S100-A11/13 [K23765]
- S100A12 (120855814): protein S100-A12 [K23766]
- S100A16 (120855794): protein S100-A16 [K23768]
- TCHHL1 (120855852): trichohyalin-like protein 1 [K23769]
- SDR9C7 (120857470): short-chain dehydrogenase/reductase family 9C member 7 [K24425; EC 1.1.1.-]
- ASPRV1 (120851370): retroviral-like aspartic protease 1 [K24552; EC 3.4.23.-]
- CERS3 (120875266): very-long-chain ceramide synthase / ultra-long-chain ceramide synthase [K24622; EC 2.3.1.297, 2.3.1.298]
- IVL (120855832): involucrin [K28330]
- 120855824: small proline-rich protein 2I-like [K28331]
- 120855826: small proline-rich protein 2E-like [K28331]
- 120855828: cornifin-like [K28331]
- KAZN (120880574): kazrin [K28344]
- PKP3 (120874201): plakophilin 3 [K28841]
